# Lipid metabolism > phytosterol metabolism > plant sterol pathway > sterol delta14 reductase

Organism: Oryza sativa Japonica Group
Source: MapMan bin assignment (MapMan store resource 541)

Genes assigned to this bin (2):
- LOC9268311 (delta(14)-sterol reductase)
- LOC9270556 (delta(14)-sterol reductase)

Identifier: 5.5.1.3
Parent bin: Lipid metabolism > phytosterol metabolism > plant sterol pathway
